# NOR POLYAGGLUTINATION SYNDROME

Organism: Mus musculus
Source: Rat Genome Database disease ontology annotations
Evidence codes: ISO sequence orthology

This is a hematopoietic system disease condition that is characterized by polyagglutination in vitro when exposed to almost all ABO compatible normal sera, but not to cord sera. The trait is transmitted in an autosomal dominant pattern of inheritance and agglutination with control human serum samples could be enhanced when the NOR red blood cells (the agglutinating erythrocytes) were treated with proteolytic enzymes. The anti-NOR antibody has been determined to be IgM.

Genes annotated directly (2):
- A4galt (alpha 1,4-galactosyltransferase): ISO from OMIM; ISO from ClinVar PMID:25741868
- B3galnt1 (UDP-GalNAc:betaGlcNAc beta 1,3-galactosaminyltransferase, polypeptide 1): ISO from OMIM

Identifier: DOID:9005651
Parent terms: is a polyagglutination
